# One carbon pool by folate - Sulfurospirillum sp. 1612
KEGG pathway sulu00670
Organism: Sulfurospirillum sp. 1612 (Prokaryotes > Bacteria > Campylobacterota > Sulfurospirillum)
Projected from a reference pathway through KEGG orthologs, so not all of it need apply to this organism.
Only part of this genome's gene assignments is listed here.
Class: Metabolism > Metabolism of cofactors and vitamins

## Reactions
5,10-Methylenetetrahydrofolate <=> 5,10-Methenyltetrahydrofolate. 5,10-Methylenetetrahydrofolate + NADP+ <=> 5,10-Methenyltetrahydrofolate + NADPH (R01220, EC 1.5.1.5). Catalysed by methylenetetrahydrofolate dehydrogenase (NADP+) / methenyltetrahydrofolate cyclohydrolase: folD (SFB89_07245).
5,10-Methenyltetrahydrofolate <=> 10-Formyltetrahydrofolate. 5,10-Methenyltetrahydrofolate + H2O <=> 10-Formyltetrahydrofolate + H+ (R01655, EC 3.5.4.9). Catalysed by methylenetetrahydrofolate dehydrogenase (NADP+) / methenyltetrahydrofolate cyclohydrolase: folD.
L-Methionine => S-Adenosyl-L-methionine. Orthophosphate + Diphosphate + S-Adenosyl-L-methionine <=> ATP + L-Methionine + H2O (R00177, EC 2.5.1.6). Catalysed by S-adenosylmethionine synthetase: metK (SFB89_08280).
5-Methyltetrahydrofolate <=> Tetrahydrofolate. 5-Methyltetrahydrofolate + L-Homocysteine <=> Tetrahydrofolate + L-Methionine (R00946, EC 2.1.1.13). Catalysed by 5-methyltetrahydrofolate--homocysteine methyltransferase: metH (SFB89_06685).
Tetrahydrofolate <=> 5,10-Methylenetetrahydrofolate. [Protein]-S8-aminomethyldihydrolipoyllysine + Tetrahydrofolate <=> Dihydrolipoylprotein + 5,10-Methylenetetrahydrofolate + Ammonia (R04125, EC 2.1.2.10). Catalysed by glycine cleavage system T protein (aminomethyltransferase): gcvT (SFB89_09135).
5,10-Methylenetetrahydrofolate <=> Tetrahydrofolate. 5,10-Methylenetetrahydrofolate + dUMP + NADPH + H+ <=> Tetrahydrofolate + dTMP + NADP+ (R06613, EC 2.1.1.148). Catalysed by thymidylate synthase (FAD): thyX (SFB89_11925).
5,10-Methenyltetrahydrofolate => Folinic acid. Folinic acid <=> 5,10-Methenyltetrahydrofolate + H2O (R02300, EC 2.1.2.10). Catalysed by glycine cleavage system T protein (aminomethyltransferase): gcvT.
5,10-Methenyltetrahydrofolate => Tetrahydrofolate. 5'-Phosphoribosylglycinamide + 5,10-Methenyltetrahydrofolate + H2O <=> 5'-Phosphoribosyl-N-formylglycinamide + Tetrahydrofolate (R04326, EC 2.1.2.2). Catalysed by phosphoribosylglycinamide formyltransferase 1: purN (SFB89_00505).
10-Formyltetrahydrofolate => Tetrahydrofolate. 10-Formyltetrahydrofolate + H2O <=> Formate + Tetrahydrofolate (R00944, EC 3.5.1.10). Catalysed by formyltetrahydrofolate deformylase: purU (SFB89_06755).
10-Formyltetrahydrofolate <=> Tetrahydrofolate. 10-Formyltetrahydrofolate + 5'-Phosphoribosylglycinamide <=> Tetrahydrofolate + 5'-Phosphoribosyl-N-formylglycinamide (R04325, EC 2.1.2.2). Catalysed by phosphoribosylglycinamide formyltransferase 1: purN.
10-Formyltetrahydrofolate <=> Tetrahydrofolate. 10-Formyltetrahydrofolate + 1-(5'-Phosphoribosyl)-5-amino-4-imidazolecarboxamide <=> Tetrahydrofolate + 1-(5'-Phosphoribosyl)-5-formamido-4-imidazolecarboxamide (R04560, EC 2.1.2.3). Catalysed by phosphoribosylaminoimidazolecarboxamide formyltransferase / IMP cyclohydrolase: purH (SFB89_07230).
L-Homocysteine => L-Methionine. S-Methyl-L-methionine + L-Homocysteine <=> 2 L-Methionine (R11063, EC 2.1.1.10). Catalysed by homocysteine S-methyltransferase: mmuM (SFB89_11515).

## Other genes on the map
gcvPA (SFB89_09125): glycine cleavage system P protein (glycine dehydrogenase) subunit 1 [K00282; EC 1.4.4.2]
lpdA (SFB89_09105): dihydrolipoyl dehydrogenase [K00382; EC 1.8.1.4]
gcvH (SFB89_09130): glycine cleavage system H protein [K02437]
